Lipid IV(A) biosynthesis in Sulfurimonas marina

Class: Glycolipid biosynthesis. Proteins placed by automatic annotation (unreviewed entries).

Sub-pathway: lipid IV(A) from (3R)-3-hydroxytetradecanoyl-[acyl-carrier-protein] and UDP-N-acetyl-alpha-D-glucosamine
Step 1 of 6: acyl-[acyl-carrier-protein]--UDP-N-acetylglucosamine O-acyltransferase (EC 2.3.1.129). Genes: lpxA (FJR03_03680, A0A7M1AU24)
  a (3R)-hydroxyacyl-[ACP] + UDP-N-acetyl-alpha-D-glucosamine = a UDP-3-O-[(3R)-3-hydroxyacyl]-N-acetyl-alpha-D-glucosamine + holo-[ACP] [RHEA:67812]
Step 2 of 6: UDP-3-O-acyl-N-acetylglucosamine deacetylase (EC 3.5.1.108). Genes: lpxC (FJR03_07860, A0A7M1AW31)
  a UDP-3-O-[(3R)-3-hydroxyacyl]-N-acetyl-alpha-D-glucosamine + H2O = a UDP-3-O-[(3R)-3-hydroxyacyl]-alpha-D-glucosamine + acetate [RHEA:67816]
Step 6 of 6: tetraacyldisaccharide 4'-kinase (EC 2.7.1.130). Genes: lpxK (FJR03_03990, A0A7M1AU46)
  a lipid A disaccharide + ATP = a lipid IVA + ADP + H(+) [RHEA:67840]
